A KEGG organism pathway
Organism: Methylorubrum zatmanii (Prokaryotes > Bacteria > Alphaproteobacteria > Methylorubrum)
Genes are placed on KEGG's reference pathway by orthology. The organism may not use every step.

## Reactions
  Benzoyl phosphate => Benzoate. Benzoyl phosphate + H2O <=> Benzoate + Orthophosphate (R01421, EC 3.6.1.7). Catalysed by acylphosphatase: B2G69_22550.
  4-Hydroxyphenylglyoxylate => 4-Hydroxybenzaldehyde. 4-Hydroxyphenylglyoxylate <=> 4-Hydroxybenzaldehyde + CO2 (R02672, EC 4.1.1.7). Catalysed by benzoylformate decarboxylase: B2G69_20070.
  alpha-Oxo-benzeneacetic acid => Benzaldehyde. alpha-Oxo-benzeneacetic acid <=> Benzaldehyde + CO2 (R01764, EC 4.1.1.7). Catalysed by benzoylformate decarboxylase: B2G69_20070.
  Benzonitrile => Benzoate. Benzonitrile + 2 H2O <=> Benzoate + Ammonia (R05591, EC 3.5.5.1). Catalysed by nitrilase: B2G69_13055.
  Benzamide => Benzoate. Benzamide + H2O <=> Benzoate + Ammonia (R05590, EC 3.5.1.4). Catalysed by amidase: B2G69_14290, amiE (B2G69_24420).

Name of this pathway: Aminobenzoate degradation - Methylorubrum zatmanii
KEGG pathway mza00627
Class: Metabolism > Xenobiotics biodegradation and metabolism
